Terpenoid backbone biosynthesis - Corallococcus exiguus
KEGG pathway cexi00900
Organism: Corallococcus exiguus (Prokaryotes > Bacteria > Myxococcota > Corallococcus)
Genes are placed on KEGG's reference pathway by orthology. The organism may not use every step.
Class: Metabolism > Metabolism of terpenoids and polyketides

[C10-C20 isoprenoid biosynthesis, bacteria (module M00364, complete in this genome)]
(1) Dimethylallyl diphosphate + Isopentenyl diphosphate => Geranyl diphosphate. Dimethylallyl diphosphate + Isopentenyl diphosphate <=> Diphosphate + Geranyl diphosphate (R01658, EC 2.5.1.1). Catalysed by geranylgeranyl diphosphate synthase, type II: ACN6A2_13355, ACN6A2_41795.
(2) Geranyl diphosphate + Isopentenyl diphosphate => trans,trans-Farnesyl diphosphate. Geranyl diphosphate + Isopentenyl diphosphate <=> Diphosphate + trans,trans-Farnesyl diphosphate (R02003, EC 2.5.1.10). Catalysed by geranylgeranyl diphosphate synthase, type II: ACN6A2_13355, ACN6A2_41795.
(3) trans,trans-Farnesyl diphosphate + Isopentenyl diphosphate => Geranylgeranyl diphosphate. trans,trans-Farnesyl diphosphate + Isopentenyl diphosphate <=> Diphosphate + Geranylgeranyl diphosphate (R02061, EC 2.5.1.29). Catalysed by geranylgeranyl diphosphate synthase, type II: ACN6A2_13355, ACN6A2_41795.

[C5 isoprenoid biosynthesis, mevalonate pathway (module M00095, partly present)]
(1) Acetyl-CoA <=> Acetoacetyl-CoA. 2 Acetyl-CoA <=> CoA + Acetoacetyl-CoA (R00238, EC 2.3.1.9). Catalysed by acetyl-CoA C-acetyltransferase: ACN6A2_06200, ACN6A2_08610, ACN6A2_24420, ACN6A2_38600.
(2) Acetoacetyl-CoA + Acetyl-CoA => (S)-3-Hydroxy-3-methylglutaryl-CoA. (S)-3-Hydroxy-3-methylglutaryl-CoA + CoA <=> Acetyl-CoA + H2O + Acetoacetyl-CoA (R01978, EC 2.3.3.10). Catalysed by hydroxymethylglutaryl-CoA synthase: ACN6A2_35795.
(3) (S)-3-Hydroxy-3-methylglutaryl-CoA => (R)-Mevalonate. Reaction R02082. No gene is listed for this step.
(4) (R)-Mevalonate => (R)-5-Phosphomevalonate. ATP + (R)-Mevalonate <=> ADP + (R)-5-Phosphomevalonate (R02245, EC 2.7.1.36). Catalysed by mevalonate kinase: mvk (ACN6A2_04710).
(5) (R)-5-Phosphomevalonate => (R)-5-Diphosphomevalonate. ATP + (R)-5-Phosphomevalonate <=> ADP + (R)-5-Diphosphomevalonate (R03245, EC 2.7.4.2). Catalysed by phosphomevalonate kinase: ACN6A2_04700.
(6) (R)-5-Diphosphomevalonate => Isopentenyl diphosphate. ATP + (R)-5-Diphosphomevalonate <=> ADP + Orthophosphate + Isopentenyl diphosphate + CO2 (R01121, EC 4.1.1.33). Catalysed by diphosphomevalonate decarboxylase: mvaD (ACN6A2_04705).
(7) Isopentenyl diphosphate <=> Dimethylallyl diphosphate (R01123, EC 5.3.3.2). Catalysed by isopentenyl-diphosphate Delta-isomerase: fni (ACN6A2_04720).

[Further reactions]
- (S)-3-Hydroxy-3-methylglutaryl-CoA <=> (R)-Mevalonate. (R)-Mevalonate + CoA + 2 NAD+ <=> (S)-3-Hydroxy-3-methylglutaryl-CoA + 2 NADH + 2 H+ (R02081, EC 1.1.1.88). Catalysed by hydroxymethylglutaryl-CoA reductase: ACN6A2_04715.
- D-Glyceraldehyde 3-phosphate + Pyruvate <=> 1-Deoxy-D-xylulose 5-phosphate. Pyruvate + D-Glyceraldehyde 3-phosphate <=> 1-Deoxy-D-xylulose 5-phosphate + CO2 (R05636, EC 2.2.1.7). Catalysed by 1-deoxy-D-xylulose-5-phosphate synthase: ACN6A2_41790.
- trans,trans-Farnesyl diphosphate => di-trans,poly-cis-Undecaprenyl diphosphate. trans,trans-Farnesyl diphosphate + 8 Isopentenyl diphosphate <=> di-trans,poly-cis-Undecaprenyl diphosphate + 8 Diphosphate (R06447, EC 2.5.1.31). Catalysed by undecaprenyl diphosphate synthase: uppS (ACN6A2_30855).
- trans,trans-Farnesyl diphosphate => all-trans-Heptaprenyl diphosphate. trans,trans-Farnesyl diphosphate + 4 Isopentenyl diphosphate <=> all-trans-Heptaprenyl diphosphate + 4 Diphosphate (R09247, EC 2.5.1.30). Catalysed by heptaprenyl diphosphate synthase component 2: ACN6A2_39335.

[Modules complete in this genome]
- C10-C20 isoprenoid biosynthesis, bacteria (M00364)
